A KEGG organism pathway
Organism: Pyruvatibacter mobilis (Prokaryotes > Bacteria > Alphaproteobacteria > Pyruvatibacter)
Projected from a reference pathway through KEGG orthologs, so not all of it need apply to this organism.

Interactions and regulation (reference wiring, genes placed by orthology):
  Key: -> activation, -| inhibition, => induced expression, =| repressed expression, --- binding, -+- dissociation, ..> indirect effect, -/- lost interaction, ... state change.
  HG718_15275 [acrA] --- HG718_15270 [acrB]
  the complex of HG718_15275 [acrA] + HG718_15270 [acrB] --- HG718_06395 [tolC]
  lpxA -> KDO2-lipid A

Genes:
  HG718_08045: N-acetylmuramoyl-L-alanine amidase [K01448; EC 3.5.1.28]
  HG718_03425: DegQ family serine endoprotease [K04771; EC 3.4.21.107]
  HG718_15275: efflux RND transporter periplasmic adaptor subunit [K03585]
  HG718_15270: efflux RND transporter permease subunit [K18138]
  HG718_06395: TolC family outer membrane protein [K12340]
  lpxA (HG718_07540): acyl-ACP--UDP-N-acetylglucosamine O-acyltransferase [K00677; EC 2.3.1.129]

Name of this pathway: Cationic antimicrobial peptide (CAMP) resistance - Pyruvatibacter mobilis
KEGG pathway pmob01503
Class: Human Diseases > Drug resistance: antimicrobial
